AGORA2 Clostridium lavalense NLAE zl G277: Pentose phosphate pathway
Organism: Clostridium lavalense NLAE zl G277
24 reactions and 76 genes.

1. Deoxyribokinase, EC 2.7.1.15
   ATP + 2-deoxy-D-ribose → 2-deoxy-D-ribose 5-phosphate(2-) + ADP + H+  (cytosol)
   Genes: BMY83_RS07015 or BMY83_RS08260 or BMY83_RS15445 or BMY83_RS06395 or BMY83_RS04000 or BMY83_RS09515 or BMY83_RS19240 or BMY83_RS26485 or BMY83_RS13760 or BMY83_RS09560 or BMY83_RS15440
   Rhea 30874; KEGG R02750; MetaNetX MNXR97781

2. 2-Deoxy-D-ribose-5-phosphate acetaldehyde-lyase, EC 4.1.2.4
   2-deoxy-D-ribose 5-phosphate(2-) ⇌ Acetaldehyde + Glyceraldehyde 3-phosphate  (cytosol)
   Genes: BMY83_RS11405 or BMY83_RS01435 or BMY83_RS07035 or BMY83_RS06980 or BMY83_RS19235 or BMY83_RS05820
   MetaNetX MNXR50871

3. 2-dehydro-3-deoxy-D-gluconate-6-phosphate, EC 4.1.2.14
   2-Dehydro-3-deoxy-D-gluconate 6-phosphate ⇌ Glyceraldehyde 3-phosphate + Pyruvate  (cytosol)
   Genes: (BMY83_RS02425 or BMY83_RS12565 or BMY83_RS21665 or BMY83_RS14005 or BMY83_RS00150 or BMY83_RS18690) and (BMY83_RS02425 or BMY83_RS12565 or BMY83_RS21665 or BMY83_RS18690 or BMY83_RS00150 or BMY83_RS14005)
   MetaNetX MNXR55318

4. Transaldolase, EC 2.2.1.2
   Glyceraldehyde 3-phosphate + Sedoheptulose 7-phosphate ⇌ D-Erythrose 4-phosphate + D-Fructose 6-phosphate  (cytosol)
   Genes: BMY83_RS09570 or BMY83_RS24205 or BMY83_RS21205
   KEGG R01827; MetaNetX MNXR104715

5. Sedoheptulose 1,7-bisphosphate D-glyceraldehyde-3-phosphate-lyase, EC 4.1.2.13
   Sedoheptulose 1,7-bisphosphate ⇌ Dihydroxyacetone phosphate + D-Erythrose 4-phosphate  (cytosol)
   Genes: BMY83_RS06375 or BMY83_RS06110 or BMY83_RS12300 or BMY83_RS08535 or BMY83_RS23090 or BMY83_RS08380
   MetaNetX MNXR2186

6. Transketolase, EC 2.2.1.1
   D-Erythrose 4-phosphate + D-xylulose 5-phosphate(2-) ⇌ D-Fructose 6-phosphate + Glyceraldehyde 3-phosphate  (cytosol)
   Genes: BMY83_RS09565 or (BMY83_RS06400 or BMY83_RS24040 or BMY83_RS24215 or BMY83_RS16420) or (BMY83_RS16415 or BMY83_RS24220 or BMY83_RS06405 or BMY83_RS24045)
   KEGG R01830; MetaNetX MNXR104869

7. Transketolase, EC 2.2.1.1
   alpha-D-Ribose 5-phosphate + D-xylulose 5-phosphate(2-) ⇌ Glyceraldehyde 3-phosphate + Sedoheptulose 7-phosphate  (cytosol)
   Genes: BMY83_RS09565 or (BMY83_RS06400 or BMY83_RS24040 or BMY83_RS24215 or BMY83_RS16420) or (BMY83_RS24220 or BMY83_RS16415 or BMY83_RS24045 or BMY83_RS06405)
   MetaNetX MNXR104868

8. ATPSedoheptulose 7-phosphate 1-phosphotransferase, EC 2.7.1.11
   ATP + Sedoheptulose 7-phosphate → ADP + H+ + Sedoheptulose 1,7-bisphosphate  (cytosol)
   Genes: BMY83_RS28230 or BMY83_RS04550 or BMY83_RS08395 or BMY83_RS11845
   MetaNetX MNXR4174

9. 2-Deoxy-D-Ribose 1-Phosphate 1, 5-Phosphomutase Ec:5.4.2.7
   2-Deoxy-D-ribose 1-phosphate ⇌ 2-deoxy-D-ribose 5-phosphate(2-)  (cytosol)
   Genes: BMY83_RS18680 or BMY83_RS16140
   MetaNetX MNXR4396

10. beta-D-Glucose-6-phosphateNADP+ 1-oxoreductase, EC 1.1.1.49
   beta-D-glucose 6-phosphate + NADP+ ⇌ 6-phospho-D-glucono-1,5-lactone + H+ + NADPH  (cytosol)
   Genes: BMY83_RS24100
   MetaNetX MNXR2456

11. 6-Phosphogluconolactonase, EC 3.1.1.31
   6-phospho-D-glucono-1,5-lactone + H2O → 6-Phospho-D-gluconate + H+  (cytosol)
   Genes: BMY83_RS24260 or BMY83_RS17685 or BMY83_RS24090 or BMY83_RS19045 or BMY83_RS18210
   Rhea 12559; KEGG R02035; MetaNetX MNXR102539

12. Phosphogluconate Dehydrogenase, EC 1.1.1.351, 1.1.1.44
   6-Phospho-D-gluconate + NADP+ → CO2 + NADPH + D-ribulose 5-phosphate(2-)  (cytosol)
   Genes: BMY83_RS24095
   Rhea 10119; KEGG R01528; MetaNetX MNXR100389

13. Ribulose 5-Phosphate 3-Epimerase, EC 5.1.3.1
   D-ribulose 5-phosphate(2-) ⇌ D-xylulose 5-phosphate(2-)  (cytosol)
   Genes: BMY83_RS16335 or BMY83_RS00960 or BMY83_RS09825
   KEGG R01529; MetaNetX MNXR104083

14. Ribose-5-Phosphate Isomerase, EC 5.3.1.6
   alpha-D-Ribose 5-phosphate ⇌ D-ribulose 5-phosphate(2-)  (cytosol)
   Genes: BMY83_RS16325 or BMY83_RS24035 or BMY83_RS07475 or BMY83_RS09830
   MetaNetX MNXR104084

15. phosphogluconate dehydrogenase, NAD-dependent
   6-Phospho-D-gluconate + NAD+ → CO2 + NADH + D-ribulose 5-phosphate(2-)  (cytosol)
   Genes: BMY83_RS24095
   MetaNetX MNXR22552

16. glucose 6-phosphate dehydrogenase
   D-Glucose 6-phosphate + NADP+ → 6-phospho-D-glucono-1,5-lactone + H+ + NADPH  (cytosol)
   Genes: BMY83_RS24100

17. Gluconate dehydratase, EC 4.2.1.39
   D-gluconate → 2-Dehydro-3-deoxy-D-gluconate + H2O  (cytosol)
   Genes: BMY83_RS28125 or BMY83_RS25830 or BMY83_RS22015 or BMY83_RS10290 or BMY83_RS12585 or BMY83_RS21660
   MetaNetX MNXR7637

18. gluconokinase, EC 2.7.1.12
   ATP + D-gluconate → 6-Phospho-D-gluconate + ADP + H+  (cytosol)
   Genes: BMY83_RS05540 or BMY83_RS20700
   Rhea 19436; KEGG R01737; MetaNetX MNXR100390

19. Phosphopentomutase, EC 5.4.2.-, 5.4.2.2, 5.4.2.7
   alpha-D-Ribose 1-phosphate ⇌ alpha-D-Ribose 5-phosphate  (cytosol)
   Genes: BMY83_RS16140 or BMY83_RS18680
   MetaNetX MNXR103115

20. Phosphoribosylpyrophosphate Synthetase, EC 2.7.6.1
   ATP + alpha-D-Ribose 5-phosphate ⇌ AMP + H+ + 5-Phospho-alpha-D-ribose 1-diphosphate  (cytosol)
   Genes: BMY83_RS02950 or BMY83_RS17865
   MetaNetX MNXR103215

21. Ribokinase, EC 2.7.1.15
   ATP + D-ribose → ADP + H+ + alpha-D-Ribose 5-phosphate  (cytosol)
   Genes: BMY83_RS26485 or BMY83_RS19240 or BMY83_RS13760 or BMY83_RS09560 or BMY83_RS15440 or BMY83_RS08260 or BMY83_RS07015 or BMY83_RS04000 or BMY83_RS15445 or BMY83_RS09515 or BMY83_RS06395
   MetaNetX MNXR103431

22. D-Ribulokinase, EC 2.7.1.47
   ATP + D-ribulose → ADP + H+ + D-ribulose 5-phosphate(2-)  (cytosol)
   Genes: BMY83_RS03015

23. L-ribulokinase (L-ribulose), EC 2.7.1.16
   ATP + L-Ribulose → ADP + H+ + L-Ribulose 5-phosphate  (cytosol)
   Genes: BMY83_RS03015
   MetaNetX MNXR5448

24. Xylulokinase, EC 2.7.1.17
   ATP + D-xylulose → ADP + H+ + D-xylulose 5-phosphate(2-)  (cytosol)
   Genes: BMY83_RS24695 or BMY83_RS03885 or BMY83_RS18785 or BMY83_RS01440
   KEGG R01639; MetaNetX MNXR105255

Genes: BMY83_RS07015, BMY83_RS08260, BMY83_RS15445, BMY83_RS06395, BMY83_RS04000, BMY83_RS09515, BMY83_RS19240, BMY83_RS26485, BMY83_RS13760, BMY83_RS09560, BMY83_RS15440, BMY83_RS11405, BMY83_RS01435, BMY83_RS07035, BMY83_RS06980, BMY83_RS19235, BMY83_RS05820, BMY83_RS02425, BMY83_RS12565, BMY83_RS21665, BMY83_RS14005, BMY83_RS00150, BMY83_RS18690, BMY83_RS06375, BMY83_RS06110, BMY83_RS12300, BMY83_RS08535, BMY83_RS23090, BMY83_RS08380, BMY83_RS24100, BMY83_RS28125, BMY83_RS25830, BMY83_RS22015, BMY83_RS10290, BMY83_RS12585, BMY83_RS21660, BMY83_RS24095, BMY83_RS05540, BMY83_RS20700, BMY83_RS28230, BMY83_RS04550, BMY83_RS08395, BMY83_RS11845, BMY83_RS24260, BMY83_RS17685, BMY83_RS24090, BMY83_RS19045, BMY83_RS18210, BMY83_RS16140, BMY83_RS18680, BMY83_RS02950, BMY83_RS17865, BMY83_RS03015, BMY83_RS16335, BMY83_RS00960, BMY83_RS09825, BMY83_RS16325, BMY83_RS24035, BMY83_RS07475, BMY83_RS09830, BMY83_RS09570, BMY83_RS24205, BMY83_RS21205, BMY83_RS09565, BMY83_RS06400, BMY83_RS24040, BMY83_RS24215, BMY83_RS16420, BMY83_RS24220, BMY83_RS16415, BMY83_RS24045, BMY83_RS06405, BMY83_RS24695, BMY83_RS03885, BMY83_RS18785, BMY83_RS01440